# Biosynthesis of vancomycin group antibiotics - Prevotella fusca
KEGG pathway pfus01055
Organism: Prevotella fusca (Prokaryotes > Bacteria > Bacteroidota > Prevotella)
The steps and any description are KEGG's general ones. This genome's genes are matched to them by orthology.
Class: Metabolism > Metabolism of terpenoids and polyketides

Reactions
dTDP-glucose => dTDP-4-oxo-6-deoxy-D-glucose. dTDP-glucose <=> dTDP-4-oxo-6-deoxy-D-glucose + H2O (R06513, EC 4.2.1.46). Catalysed by dTDP-glucose 4,6-dehydratase: ADJ77_08450.
(S)-4-Hydroxymandelate => 4-Hydroxyphenylglyoxylate. (S)-4-Hydroxymandelate + Oxygen <=> 4-Hydroxyphenylglyoxylate + Hydrogen peroxide (R06633, EC 1.1.3.46). Catalysed by 4-hydroxymandelate oxidase: ADJ77_07250.
